XMP biosynthesis via de novo pathway in Monodon monoceros

Class: Purine metabolism. Proteins placed by automatic annotation (unreviewed entries).

Sub-pathway: XMP from IMP
Step 1 of 1: IMP dehydrogenase (EC 1.1.1.205). Genes: IMPDH (A0A8C6AWH9), IMPDH2 (A0A8C6BNU1)
  IMP + NAD(+) + H2O = XMP + NADH + H(+) [RHEA:11708]

Not placed at a step:
Other members. Genes: ENSMMNG00015009198.1 (A0A8C6F666)
